Organism: Anaerocolumna aminovalerica. Proteins placed by automatic annotation (unreviewed entries).

Sub-pathway: L-threonine from L-aspartate
Step 1 of 5: aspartate kinase (EC 2.7.2.4). Genes: SAMN04489757_13034 (A0A1I5HJ14)
  L-aspartate + ATP = 4-phospho-L-aspartate + ADP [RHEA:23776]
Step 3 of 5: homoserine dehydrogenase (EC 1.1.1.3). Genes: SAMN04489757_13036 (A0A1I5HJ16)
  L-homoserine + NADP(+) = L-aspartate 4-semialdehyde + NADPH + H(+) [RHEA:15761]

Pathway: L-threonine biosynthesis (amino-acid biosynthesis) in Anaerocolumna aminovalerica.
